1-deoxy-D-xylulose 5-phosphate biosynthesis in Acinetobacter silvestris

Class: Metabolic intermediate biosynthesis. Proteins placed by automatic annotation (unreviewed entries).

Sub-pathway: 1-deoxy-D-xylulose 5-phosphate from D-glyceraldehyde 3-phosphate and pyruvate
Step 1 of 1: 1-deoxy-D-xylulose-5-phosphate synthase (EC 2.2.1.7). Genes: dxs (B9T28_02410, A0A1Y3CMS4)
  D-glyceraldehyde 3-phosphate + pyruvate + H(+) = 1-deoxy-D-xylulose 5-phosphate + CO2 [RHEA:12605]
